MapMan bin: Protein homeostasis > ubiquitin-proteasome system > ubiquitin-fold protein conjugation > Cullin-based ubiquitylation complexes > CUL3-BTB E3 ubiquitin ligase complexes > BTB/POZ substrate adaptor activities
Species: Coffea canephora
Database: MapMan bin assignment (PLAZA 5.0)
Identifier: 19.2.2.8.2.2
Parent bin: Protein homeostasis > ubiquitin-proteasome system > ubiquitin-fold protein conjugation > Cullin-based ubiquitylation complexes > CUL3-BTB E3 ubiquitin ligase complexes
Child terms with annotated genes: Protein homeostasis > ubiquitin-proteasome system > ubiquitin-fold protein conjugation > Cullin-based ubiquitylation complexes > CUL3-BTB E3 ubiquitin ligase complexes > BTB/POZ substrate adaptor activities > substate adaptor (NPH3) (1); Protein homeostasis > ubiquitin-proteasome system > ubiquitin-fold protein conjugation > Cullin-based ubiquitylation complexes > CUL3-BTB E3 ubiquitin ligase complexes > BTB/POZ substrate adaptor activities > substrate adaptor (DOT3) (1); Protein homeostasis > ubiquitin-proteasome system > ubiquitin-fold protein conjugation > Cullin-based ubiquitylation complexes > CUL3-BTB E3 ubiquitin ligase complexes > BTB/POZ substrate adaptor activities > substrate adaptor (SETH6) (1); Protein homeostasis > ubiquitin-proteasome system > ubiquitin-fold protein conjugation > Cullin-based ubiquitylation complexes > CUL3-BTB E3 ubiquitin ligase complexes > BTB/POZ substrate adaptor activities > substate adaptor (LRB) (2); Protein homeostasis > ubiquitin-proteasome system > ubiquitin-fold protein conjugation > Cullin-based ubiquitylation complexes > CUL3-BTB E3 ubiquitin ligase complexes > BTB/POZ substrate adaptor activities > substate adaptor (FBL) (1); Protein homeostasis > ubiquitin-proteasome system > ubiquitin-fold protein conjugation > Cullin-based ubiquitylation complexes > CUL3-BTB E3 ubiquitin ligase complexes > BTB/POZ substrate adaptor activities > substate adaptor (BT) (3); Protein homeostasis > ubiquitin-proteasome system > ubiquitin-fold protein conjugation > Cullin-based ubiquitylation complexes > CUL3-BTB E3 ubiquitin ligase complexes > BTB/POZ substrate adaptor activities > substate adaptor (BPH1) (1); Protein homeostasis > ubiquitin-proteasome system > ubiquitin-fold protein conjugation > Cullin-based ubiquitylation complexes > CUL3-BTB E3 ubiquitin ligase complexes > BTB/POZ substrate adaptor activities > substrate adaptor (BPM) (3); Protein homeostasis > ubiquitin-proteasome system > ubiquitin-fold protein conjugation > Cullin-based ubiquitylation complexes > CUL3-BTB E3 ubiquitin ligase complexes > BTB/POZ substrate adaptor activities > substrate adaptor (AHT) (8); Protein homeostasis > ubiquitin-proteasome system > ubiquitin-fold protein conjugation > Cullin-based ubiquitylation complexes > CUL3-BTB E3 ubiquitin ligase complexes > BTB/POZ substrate adaptor activities > substrate adaptor (NPY) (3); Protein homeostasis > ubiquitin-proteasome system > ubiquitin-fold protein conjugation > Cullin-based ubiquitylation complexes > CUL3-BTB E3 ubiquitin ligase complexes > BTB/POZ substrate adaptor activities > substrate adaptor (NCL/NCH) (1)

Protein homeostasis > ubiquitin-proteasome system > ubiquitin-fold protein conjugation > Cullin-based ubiquitylation complexes > CUL3-BTB E3 ubiquitin ligase complexes > BTB/POZ substrate adaptor activities > substate adaptor (NPH3) (1):
Cc02_g21030

Protein homeostasis > ubiquitin-proteasome system > ubiquitin-fold protein conjugation > Cullin-based ubiquitylation complexes > CUL3-BTB E3 ubiquitin ligase complexes > BTB/POZ substrate adaptor activities > substrate adaptor (DOT3) (1):
- Cc01_g17030

Protein homeostasis > ubiquitin-proteasome system > ubiquitin-fold protein conjugation > Cullin-based ubiquitylation complexes > CUL3-BTB E3 ubiquitin ligase complexes > BTB/POZ substrate adaptor activities > substrate adaptor (SETH6) (1):
Cc01_g20420

Protein homeostasis > ubiquitin-proteasome system > ubiquitin-fold protein conjugation > Cullin-based ubiquitylation complexes > CUL3-BTB E3 ubiquitin ligase complexes > BTB/POZ substrate adaptor activities > substate adaptor (LRB) (2):
- Cc02_g38830
- Cc08_g15590

Protein homeostasis > ubiquitin-proteasome system > ubiquitin-fold protein conjugation > Cullin-based ubiquitylation complexes > CUL3-BTB E3 ubiquitin ligase complexes > BTB/POZ substrate adaptor activities > substate adaptor (FBL) (1):
Cc06_g05440

Protein homeostasis > ubiquitin-proteasome system > ubiquitin-fold protein conjugation > Cullin-based ubiquitylation complexes > CUL3-BTB E3 ubiquitin ligase complexes > BTB/POZ substrate adaptor activities > substate adaptor (BT) (3):
Cc04_g10750, Cc07_g07000, Cc03_g15070

Protein homeostasis > ubiquitin-proteasome system > ubiquitin-fold protein conjugation > Cullin-based ubiquitylation complexes > CUL3-BTB E3 ubiquitin ligase complexes > BTB/POZ substrate adaptor activities > substate adaptor (BPH1) (1):
Cc11_g00210

Protein homeostasis > ubiquitin-proteasome system > ubiquitin-fold protein conjugation > Cullin-based ubiquitylation complexes > CUL3-BTB E3 ubiquitin ligase complexes > BTB/POZ substrate adaptor activities > substrate adaptor (BPM) (3):
- Cc02_g07400
- Cc01_g07430
- Cc01_g19810

Protein homeostasis > ubiquitin-proteasome system > ubiquitin-fold protein conjugation > Cullin-based ubiquitylation complexes > CUL3-BTB E3 ubiquitin ligase complexes > BTB/POZ substrate adaptor activities > substrate adaptor (AHT) (8):
- Cc00_g05760
- Cc00_g34080
- Cc00_g34510
- Cc02_g05680
- Cc02_g05690
- Cc05_g15470
- Cc10_g12000
- Cc10_g13590

Protein homeostasis > ubiquitin-proteasome system > ubiquitin-fold protein conjugation > Cullin-based ubiquitylation complexes > CUL3-BTB E3 ubiquitin ligase complexes > BTB/POZ substrate adaptor activities > substrate adaptor (NPY) (3):
- Cc02_g19730
- Cc07_g06970
- Cc08_g07000

Protein homeostasis > ubiquitin-proteasome system > ubiquitin-fold protein conjugation > Cullin-based ubiquitylation complexes > CUL3-BTB E3 ubiquitin ligase complexes > BTB/POZ substrate adaptor activities > substrate adaptor (NCL/NCH) (1):
Cc07_g06850
